Organism: Hordeum vulgare
Source: PlantRegMap (part 2 of 2)
Method: promoter scan with the factor's binding motif, no further support

Genes with the motif in their promoter, continued:
MLOC_54122, MLOC_54134, MLOC_54145, MLOC_54166, MLOC_54177, MLOC_54180, MLOC_54198, MLOC_542, MLOC_54247, MLOC_54279, MLOC_54283, MLOC_54294, MLOC_54297, MLOC_54306, MLOC_54308, MLOC_54352, MLOC_54361, MLOC_54362, MLOC_54382, MLOC_54383, MLOC_54392, MLOC_54402, MLOC_5441, MLOC_5442, MLOC_5444,
MLOC_54466, MLOC_5449, MLOC_54501, MLOC_54507, MLOC_54514, MLOC_54555, MLOC_54559, MLOC_54560, MLOC_54588, MLOC_54605, MLOC_54606, MLOC_54626, MLOC_54673, MLOC_54676, MLOC_54700, MLOC_54701, MLOC_54705, MLOC_54750, MLOC_54778, MLOC_54795, MLOC_54796, MLOC_5480, MLOC_54802, MLOC_5481, MLOC_54853,
MLOC_54856, MLOC_54858, MLOC_54862, MLOC_54875, MLOC_54885, MLOC_5491, MLOC_54929, MLOC_54942, MLOC_54951, MLOC_54952, MLOC_54979, MLOC_54986, MLOC_55007, MLOC_55009, MLOC_5502, MLOC_55027, MLOC_55033, MLOC_55039, MLOC_5504, MLOC_55052, MLOC_55056, MLOC_55078, MLOC_55120, MLOC_55132, MLOC_55137,
MLOC_55140, MLOC_55150, MLOC_55154, MLOC_55155, MLOC_55160, MLOC_55175, MLOC_55208, MLOC_55210, MLOC_55213, MLOC_55242, MLOC_55250, MLOC_55261, MLOC_55287, MLOC_55288, MLOC_55297, MLOC_55323, MLOC_55324, MLOC_55326, MLOC_55328, MLOC_55336, MLOC_55351, MLOC_55385, MLOC_5540, MLOC_55406, MLOC_55416,
MLOC_55427, MLOC_55429, MLOC_55435, MLOC_55457, MLOC_55474, MLOC_55495, MLOC_55502, MLOC_55525, MLOC_55569, MLOC_55590, MLOC_556, MLOC_55612, MLOC_55639, MLOC_5564, MLOC_55660, MLOC_5567, MLOC_55720, MLOC_55733, MLOC_55738, MLOC_55791, MLOC_55804, MLOC_55822, MLOC_55839, MLOC_55853, MLOC_5586,
MLOC_55870, MLOC_55875, MLOC_55886, MLOC_55890, MLOC_55909, MLOC_55912, MLOC_55914, MLOC_55926, MLOC_55928, MLOC_55931, MLOC_55933, MLOC_55942, MLOC_55949, MLOC_55952, MLOC_55964, MLOC_55971, MLOC_55987, MLOC_55999, MLOC_56020, MLOC_56037, MLOC_56062, MLOC_56074, MLOC_56078, MLOC_56106, MLOC_56110,
MLOC_56149, MLOC_56151, MLOC_56164, MLOC_56168, MLOC_56169, MLOC_56196, MLOC_56248, MLOC_56258, MLOC_56263, MLOC_56270, MLOC_56271, MLOC_56289, MLOC_56339, MLOC_56361, MLOC_56387, MLOC_56398, MLOC_56414, MLOC_56419, MLOC_56421, MLOC_5643, MLOC_56460, MLOC_56480, MLOC_56487, MLOC_56497, MLOC_56521,
MLOC_56524, MLOC_56536, MLOC_5657, MLOC_56578, MLOC_56579, MLOC_56584, MLOC_56595, MLOC_56597, MLOC_56627, MLOC_56629, MLOC_56633, MLOC_56638, MLOC_56652, MLOC_56708, MLOC_56742, MLOC_56768, MLOC_56778, MLOC_56779, MLOC_56817, MLOC_56862, MLOC_56869, MLOC_56874, MLOC_56903, MLOC_56904, MLOC_56912,
MLOC_56945, MLOC_56963, MLOC_56968, MLOC_56999, MLOC_57006, MLOC_57031, MLOC_57038, MLOC_57053, MLOC_57066, MLOC_571, MLOC_57111, MLOC_57114, MLOC_57148, MLOC_57152, MLOC_57169, MLOC_57199, MLOC_572, MLOC_57204, MLOC_57206, MLOC_5723, MLOC_57243, MLOC_5726, MLOC_57261, MLOC_57266, MLOC_57285,
MLOC_57306, MLOC_5732, MLOC_57334, MLOC_57388, MLOC_57389, MLOC_5739, MLOC_57391, MLOC_57411, MLOC_57458, MLOC_57467, MLOC_57516, MLOC_57521, MLOC_57531, MLOC_5757, MLOC_57572, MLOC_57578, MLOC_57585, MLOC_57621, MLOC_57623, MLOC_57632, MLOC_57633, MLOC_57653, MLOC_57659, MLOC_57679, MLOC_57684,
MLOC_57705, MLOC_57716, MLOC_57719, MLOC_57752, MLOC_57772, MLOC_57784, MLOC_57794, MLOC_57799, MLOC_57812, MLOC_5782, MLOC_57844, MLOC_57850, MLOC_57868, MLOC_57871, MLOC_57909, MLOC_57925, MLOC_57966, MLOC_57974, MLOC_58027, MLOC_5805, MLOC_58086, MLOC_58106, MLOC_58115, MLOC_58140, MLOC_5821,
MLOC_58260, MLOC_58262, MLOC_58270, MLOC_58280, MLOC_58298, MLOC_58320, MLOC_58322, MLOC_58328, MLOC_58337, MLOC_58338, MLOC_58341, MLOC_58342, MLOC_58352, MLOC_58359, MLOC_58380, MLOC_58384, MLOC_58386, MLOC_58425, MLOC_58430, MLOC_5844, MLOC_58450, MLOC_58453, MLOC_58500, MLOC_58519, MLOC_58526,
MLOC_58531, MLOC_58556, MLOC_58563, MLOC_58581, MLOC_5859, MLOC_58603, MLOC_58610, MLOC_58616, MLOC_58630, MLOC_58643, MLOC_5866, MLOC_58678, MLOC_58681, MLOC_58685, MLOC_5869, MLOC_58719, MLOC_58721, MLOC_58722, MLOC_58736, MLOC_58748, MLOC_58751, MLOC_58756, MLOC_58759, MLOC_58762, MLOC_58769,
MLOC_58791, MLOC_58799, MLOC_5883, MLOC_58840, MLOC_58851, MLOC_58863, MLOC_58888, MLOC_5891, MLOC_58915, MLOC_58921, MLOC_58926, MLOC_58940, MLOC_5898, MLOC_59002, MLOC_59016, MLOC_59028, MLOC_59075, MLOC_59158, MLOC_59159, MLOC_59161, MLOC_59232, MLOC_59233, MLOC_59257, MLOC_59261, MLOC_59269,
MLOC_5927, MLOC_5928, MLOC_59285, MLOC_59291, MLOC_59304, MLOC_59318, MLOC_59358, MLOC_59368, MLOC_59400, MLOC_59423, MLOC_59427, MLOC_5943, MLOC_59450, MLOC_59451, MLOC_59461, MLOC_59468, MLOC_59489, MLOC_59493, MLOC_59532, MLOC_59533, MLOC_59542, MLOC_59543, MLOC_59556, MLOC_59570, MLOC_59582,
MLOC_59596, MLOC_59629, MLOC_59638, MLOC_59658, MLOC_59726, MLOC_59731, MLOC_59736, MLOC_59737, MLOC_59749, MLOC_59770, MLOC_59782, MLOC_59796, MLOC_59820, MLOC_59865, MLOC_59887, MLOC_59894, MLOC_59895, MLOC_5992, MLOC_59923, MLOC_59940, MLOC_59941, MLOC_59943, MLOC_59949, MLOC_59956, MLOC_59964,
MLOC_59970, MLOC_59989, MLOC_60000, MLOC_60005, MLOC_60037, MLOC_60054, MLOC_60139, MLOC_60173, MLOC_60198, MLOC_60247, MLOC_60257, MLOC_60279, MLOC_60312, MLOC_6034, MLOC_60358, MLOC_60372, MLOC_6039, MLOC_60425, MLOC_60439, MLOC_60449, MLOC_60490, MLOC_60517, MLOC_60529, MLOC_60533, MLOC_60535,
MLOC_60621, MLOC_60622, MLOC_60639, MLOC_60649, MLOC_60656, MLOC_60663, MLOC_60676, MLOC_60701, MLOC_6074, MLOC_60759, MLOC_60808, MLOC_60815, MLOC_60827, MLOC_60840, MLOC_60889, MLOC_60893, MLOC_6092, MLOC_60930, MLOC_60937, MLOC_6095, MLOC_60996, MLOC_61012, MLOC_61019, MLOC_61020, MLOC_61021,
MLOC_61026, MLOC_61030, MLOC_61037, MLOC_61065, MLOC_61078, MLOC_61122, MLOC_61131, MLOC_6115, MLOC_61170, MLOC_61175, MLOC_61177, MLOC_61197, MLOC_61199, MLOC_61207, MLOC_6122, MLOC_61221, MLOC_61224, MLOC_61260, MLOC_61272, MLOC_61284, MLOC_6132, MLOC_61321, MLOC_61356, MLOC_61357, MLOC_61361,
MLOC_61375, MLOC_61417, MLOC_61437, MLOC_61463, MLOC_61465, MLOC_61502, MLOC_61507, MLOC_6152, MLOC_6153, MLOC_61533, MLOC_6154, MLOC_6162, MLOC_61652, MLOC_61665, MLOC_61676, MLOC_61695, MLOC_61696, MLOC_61698, MLOC_61703, MLOC_61708, MLOC_61730, MLOC_61738, MLOC_61764, MLOC_61783, MLOC_61789,
MLOC_61804, MLOC_61811, MLOC_61844, MLOC_61861, MLOC_61870, MLOC_61904, MLOC_61927, MLOC_61930, MLOC_61941, MLOC_61942, MLOC_6195, MLOC_6197, MLOC_61974, MLOC_61983, MLOC_62030, MLOC_62051, MLOC_62097, MLOC_6212, MLOC_62122, MLOC_62145, MLOC_62148, MLOC_62181, MLOC_62185, MLOC_62199, MLOC_62211,
MLOC_62277, MLOC_62278, MLOC_62285, MLOC_62302, MLOC_62307, MLOC_62319, MLOC_6232, MLOC_62359, MLOC_6237, MLOC_62371, MLOC_62389, MLOC_62397, MLOC_62444, MLOC_62464, MLOC_62478, MLOC_62482, MLOC_62485, MLOC_62491, MLOC_62506, MLOC_62514, MLOC_62522, MLOC_62568, MLOC_62569, MLOC_62584, MLOC_6260,
MLOC_62605, MLOC_62611, MLOC_62631, MLOC_62632, MLOC_62638, MLOC_62655, MLOC_62722, MLOC_62728, MLOC_62749, MLOC_6278, MLOC_62782, MLOC_62816, MLOC_62839, MLOC_62842, MLOC_62861, MLOC_62885, MLOC_62907, MLOC_62922, MLOC_62925, MLOC_62940, MLOC_62968, MLOC_62970, MLOC_62978, MLOC_63060, MLOC_63087,
MLOC_63090, MLOC_6311, MLOC_63123, MLOC_63156, MLOC_63158, MLOC_63201, MLOC_63226, MLOC_63257, MLOC_63263, MLOC_63296, MLOC_63340, MLOC_63357, MLOC_6337, MLOC_63401, MLOC_63408, MLOC_6341, MLOC_63433, MLOC_63439, MLOC_63480, MLOC_63484, MLOC_63491, MLOC_63498, MLOC_63505, MLOC_63510, MLOC_63514,
MLOC_63529, MLOC_63530, MLOC_63534, MLOC_63538, MLOC_63547, MLOC_63557, MLOC_63578, MLOC_63595, MLOC_63636, MLOC_63669, MLOC_63674, MLOC_63683, MLOC_63719, MLOC_63726, MLOC_63742, MLOC_63764, MLOC_6378, MLOC_63787, MLOC_63798, MLOC_63799, MLOC_63808, MLOC_63812, MLOC_63819, MLOC_63844, MLOC_63857,
MLOC_63866, MLOC_63880, MLOC_63909, MLOC_63930, MLOC_63951, MLOC_64017, MLOC_64023, MLOC_64043, MLOC_64055, MLOC_6407, MLOC_64084, MLOC_64085, MLOC_64087, MLOC_64089, MLOC_64103, MLOC_64107, MLOC_64134, MLOC_64146, MLOC_64156, MLOC_64166, MLOC_64169, MLOC_64171, MLOC_64213, MLOC_64229, MLOC_64233,
MLOC_64237, MLOC_6428, MLOC_6432, MLOC_64335, MLOC_64337, MLOC_64358, MLOC_64370, MLOC_64377, MLOC_64400, MLOC_64416, MLOC_64435, MLOC_64447, MLOC_64481, MLOC_64484, MLOC_64498, MLOC_64500, MLOC_64514, MLOC_64522, MLOC_64555, MLOC_64574, MLOC_64576, MLOC_6461, MLOC_64613, MLOC_64614, MLOC_64627,
MLOC_64636, MLOC_64644, MLOC_64646, MLOC_64650, MLOC_64654, MLOC_64699, MLOC_64710, MLOC_64716, MLOC_64731, MLOC_64744, MLOC_64761, MLOC_64774, MLOC_64819, MLOC_64821, MLOC_64842, MLOC_64845, MLOC_64857, MLOC_64860, MLOC_64878, MLOC_6489, MLOC_64928, MLOC_64929, MLOC_64932, MLOC_64936, MLOC_64943,
MLOC_64971, MLOC_65007, MLOC_65020, MLOC_65033, MLOC_65056, MLOC_65073, MLOC_65090, MLOC_65121, MLOC_65156, MLOC_65158, MLOC_65161, MLOC_65169, MLOC_65195, MLOC_6521, MLOC_65218, MLOC_65219, MLOC_65228, MLOC_65251, MLOC_65263, MLOC_65264, MLOC_65292, MLOC_65297, MLOC_65317, MLOC_65318, MLOC_6532,
MLOC_6533, MLOC_6534, MLOC_65356, MLOC_65358, MLOC_65361, MLOC_65378, MLOC_65382, MLOC_65394, MLOC_65419, MLOC_65427, MLOC_65440, MLOC_65443, MLOC_65456, MLOC_65458, MLOC_65471, MLOC_65478, MLOC_65491, MLOC_65493, MLOC_65509, MLOC_65516, MLOC_65534, MLOC_65575, MLOC_65576, MLOC_65595, MLOC_65598,
MLOC_65624, MLOC_65625, MLOC_65636, MLOC_6565, MLOC_65663, MLOC_65675, MLOC_65683, MLOC_65684, MLOC_65695, MLOC_65709, MLOC_65725, MLOC_65771, MLOC_65772, MLOC_65794, MLOC_65804, MLOC_65861, MLOC_65865, MLOC_65881, MLOC_65889, MLOC_65928, MLOC_65944, MLOC_65947, MLOC_65975, MLOC_65989, MLOC_65999,
MLOC_66000, MLOC_66038, MLOC_66049, MLOC_66066, MLOC_66069, MLOC_66071, MLOC_66082, MLOC_6611, MLOC_66115, MLOC_66121, MLOC_66147, MLOC_66223, MLOC_66250, MLOC_66254, MLOC_66323, MLOC_66326, MLOC_66327, MLOC_66361, MLOC_66382, MLOC_66385, MLOC_66387, MLOC_66391, MLOC_66404, MLOC_66427, MLOC_66434,
MLOC_66440, MLOC_66476, MLOC_66477, MLOC_66478, MLOC_66479, MLOC_66482, MLOC_66496, MLOC_66505, MLOC_6651, MLOC_66518, MLOC_66528, MLOC_66578, MLOC_66580, MLOC_66627, MLOC_66642, MLOC_66646, MLOC_66662, MLOC_66723, MLOC_66727, MLOC_66729, MLOC_66741, MLOC_66753, MLOC_6677, MLOC_66865, MLOC_66883,
MLOC_66892, MLOC_66906, MLOC_66918, MLOC_66962, MLOC_66972, MLOC_66973, MLOC_67023, MLOC_67098, MLOC_67106, MLOC_6711, MLOC_67120, MLOC_67137, MLOC_67139, MLOC_6714, MLOC_67149, MLOC_67175, MLOC_67183, MLOC_67187, MLOC_67192, MLOC_67219, MLOC_67229, MLOC_6725, MLOC_6726, MLOC_67262, MLOC_67268,
MLOC_67285, MLOC_6736, MLOC_67366, MLOC_67423, MLOC_6744, MLOC_67445, MLOC_67455, MLOC_67467, MLOC_67482, MLOC_67484, MLOC_67500, MLOC_67513, MLOC_67533, MLOC_67561, MLOC_67569, MLOC_67573, MLOC_67588, MLOC_67589, MLOC_67596, MLOC_67618, MLOC_67619, MLOC_6762, MLOC_67626, MLOC_67627, MLOC_67649,
MLOC_6767, MLOC_67715, MLOC_67725, MLOC_67756, MLOC_67763, MLOC_67799, MLOC_67813, MLOC_67845, MLOC_67854, MLOC_67856, MLOC_67858, MLOC_67865, MLOC_67885, MLOC_67890, MLOC_67901, MLOC_67926, MLOC_6793, MLOC_67945, MLOC_67987, MLOC_67990, MLOC_68, MLOC_6803, MLOC_68035, MLOC_68062, MLOC_68088,
MLOC_68089, MLOC_68104, MLOC_68121, MLOC_6813, MLOC_68142, MLOC_68151, MLOC_68162, MLOC_68168, MLOC_68197, MLOC_68230, MLOC_68234, MLOC_68238, MLOC_68251, MLOC_68274, MLOC_68278, MLOC_68294, MLOC_68300, MLOC_68317, MLOC_6833, MLOC_68360, MLOC_68395, MLOC_68405, MLOC_68424, MLOC_68426, MLOC_6843,
MLOC_68471, MLOC_68489, MLOC_68506, MLOC_68593, MLOC_68598, MLOC_68623, MLOC_68625, MLOC_68697, MLOC_68705, MLOC_68732, MLOC_68747, MLOC_6875, MLOC_68759, MLOC_68774, MLOC_68803, MLOC_68812, MLOC_68824, MLOC_68829, MLOC_68836, MLOC_68839, MLOC_68849, MLOC_6891, MLOC_68918, MLOC_68932, MLOC_68945,
MLOC_68948, MLOC_6897, MLOC_69002, MLOC_69029, MLOC_69054, MLOC_69069, MLOC_69104, MLOC_6913, MLOC_69133, MLOC_69163, MLOC_69165, MLOC_69175, MLOC_69176, MLOC_69179, MLOC_69212, MLOC_69224, MLOC_69244, MLOC_69248, MLOC_6925, MLOC_6928, MLOC_69284, MLOC_69330, MLOC_69344, MLOC_69362, MLOC_69391,
MLOC_69401, MLOC_69402, MLOC_69426, MLOC_69427, MLOC_6943, MLOC_69453, MLOC_69460, MLOC_6948, MLOC_69486, MLOC_69501, MLOC_69563, MLOC_69611, MLOC_69616, MLOC_69623, MLOC_69628, MLOC_69645, MLOC_69661, MLOC_69663, MLOC_69701, MLOC_69710, MLOC_69732, MLOC_69748, MLOC_69776, MLOC_69800, MLOC_69812,
MLOC_69831, MLOC_69841, MLOC_69844, MLOC_69871, MLOC_69901, MLOC_69905, MLOC_69923, MLOC_69926, MLOC_69940, MLOC_69992, MLOC_69997, MLOC_70019, MLOC_70022, MLOC_7003, MLOC_70032, MLOC_70055, MLOC_70092, MLOC_70096, MLOC_70097, MLOC_70101, MLOC_70104, MLOC_70111, MLOC_7013, MLOC_70140, MLOC_70152,
MLOC_70159, MLOC_70161, MLOC_70188, MLOC_70211, MLOC_70215, MLOC_70271, MLOC_70285, MLOC_70289, MLOC_70291, MLOC_7030, MLOC_70341, MLOC_70374, MLOC_7047, MLOC_70471, MLOC_70472, MLOC_70474, MLOC_70487, MLOC_70496, MLOC_70506, MLOC_70520, MLOC_70534, MLOC_7056, MLOC_7057, MLOC_7058, MLOC_70606,
MLOC_70612, MLOC_70688, MLOC_70690, MLOC_70691, MLOC_70696, MLOC_70708, MLOC_70713, MLOC_70717, MLOC_70723, MLOC_70735, MLOC_70745, MLOC_70751, MLOC_70761, MLOC_70785, MLOC_70831, MLOC_7084, MLOC_70896, MLOC_70900, MLOC_70902, MLOC_70921, MLOC_70936, MLOC_70963, MLOC_70980, MLOC_71007, MLOC_71008,
MLOC_71010, MLOC_71041, MLOC_7105, MLOC_71086, MLOC_7109, MLOC_71123, MLOC_71132, MLOC_7115, MLOC_71158, MLOC_71159, MLOC_71178, MLOC_71193, MLOC_71195, MLOC_71202, MLOC_71233, MLOC_7126, MLOC_71281, MLOC_71372, MLOC_71382, MLOC_71395, MLOC_71436, MLOC_71470, MLOC_7148, MLOC_71517, MLOC_71545,
MLOC_71556, MLOC_71559, MLOC_71613, MLOC_71615, MLOC_71642, MLOC_71650, MLOC_71655, MLOC_71727, MLOC_71762, MLOC_71773, MLOC_71778, MLOC_71784, MLOC_71797, MLOC_71818, MLOC_71824, MLOC_71846, MLOC_71890, MLOC_71897, MLOC_71907, MLOC_71910, MLOC_71922, MLOC_71929, MLOC_71964, MLOC_71969, MLOC_71992,
MLOC_72009, MLOC_72029, MLOC_72089, MLOC_72136, MLOC_72140, MLOC_72162, MLOC_72188, MLOC_72191, MLOC_72208, MLOC_72214, MLOC_72249, MLOC_72252, MLOC_72332, MLOC_72357, MLOC_72375, MLOC_72425, MLOC_7243, MLOC_72431, MLOC_72453, MLOC_72476, MLOC_72499, MLOC_7254, MLOC_72544, MLOC_72552, MLOC_72572,
MLOC_72577, MLOC_72581, MLOC_72595, MLOC_72613, MLOC_72614, MLOC_72623, MLOC_72624, MLOC_72630, MLOC_72673, MLOC_72689, MLOC_72726, MLOC_72728, MLOC_72730, MLOC_72735, MLOC_72777, MLOC_72805, MLOC_72842, MLOC_72870, MLOC_7288, MLOC_72918, MLOC_72928, MLOC_73012, MLOC_7306, MLOC_73067, MLOC_73138,
MLOC_73144, MLOC_73163, MLOC_73166, MLOC_73169, MLOC_73188, MLOC_73193, MLOC_73217, MLOC_73223, MLOC_73259, MLOC_7327, MLOC_73272, MLOC_73275, MLOC_73288, MLOC_73298, MLOC_73319, MLOC_73331, MLOC_73353, MLOC_73368, MLOC_73381, MLOC_73394, MLOC_73402, MLOC_73415, MLOC_73427, MLOC_73438, MLOC_73477,
MLOC_73489, MLOC_73507, MLOC_73533, MLOC_73535, MLOC_73536, MLOC_73537, MLOC_73542, MLOC_73563, MLOC_73572, MLOC_73581, MLOC_73587, MLOC_73619, MLOC_73623, MLOC_73647, MLOC_73678, MLOC_73711, MLOC_73715, MLOC_73751, MLOC_73759, MLOC_73768, MLOC_73822, MLOC_73823, MLOC_73836, MLOC_7384, MLOC_73859,
MLOC_73860, MLOC_73862, MLOC_73868, MLOC_73876, MLOC_7392, MLOC_73942, MLOC_73971, MLOC_73983, MLOC_7399, MLOC_74006, MLOC_7401, MLOC_74014, MLOC_74044, MLOC_74055, MLOC_74064, MLOC_7408, MLOC_74117, MLOC_74122, MLOC_74127, MLOC_74167, MLOC_7419, MLOC_74212, MLOC_74266, MLOC_74282, MLOC_74301,
MLOC_74310, MLOC_74314, MLOC_74318, MLOC_74337, MLOC_74338, MLOC_74341, MLOC_74368, MLOC_74417, MLOC_74419, MLOC_74477, MLOC_74482, MLOC_74492, MLOC_74503, MLOC_74528, MLOC_74537, MLOC_74565, MLOC_74641, MLOC_74662, MLOC_74674, MLOC_74684, MLOC_74699, MLOC_74705, MLOC_74711, MLOC_74767, MLOC_74778,
MLOC_74780, MLOC_74785, MLOC_74791, MLOC_74792, MLOC_74810, MLOC_74813, MLOC_74840, MLOC_74857, MLOC_74879, MLOC_74917, MLOC_74926, MLOC_7493, MLOC_74955, MLOC_74959, MLOC_74970, MLOC_74973, MLOC_74974, MLOC_75001, MLOC_75008, MLOC_75013, MLOC_75029, MLOC_75047, MLOC_75083, MLOC_75124, MLOC_75136,
MLOC_7514, MLOC_75143, MLOC_75176, MLOC_75188, MLOC_7519, MLOC_7520, MLOC_75200, MLOC_75225, MLOC_75244, MLOC_7525, MLOC_7530, MLOC_75316, MLOC_75364, MLOC_75367, MLOC_75424, MLOC_75442, MLOC_75447, MLOC_75500, MLOC_75504, MLOC_75510, MLOC_75530, MLOC_75538, MLOC_75541, MLOC_75597, MLOC_75605,
MLOC_75620, MLOC_75625, MLOC_75643, MLOC_75646, MLOC_75650, MLOC_75658, MLOC_7568, MLOC_75720, MLOC_7576, MLOC_75769, MLOC_75857, MLOC_75882, MLOC_75886, MLOC_7591, MLOC_75925, MLOC_76008, MLOC_76030, MLOC_76035, MLOC_76038, MLOC_76047, MLOC_7606, MLOC_7607, MLOC_7610, MLOC_76162, MLOC_76181,
MLOC_76226, MLOC_76230, MLOC_76250, MLOC_76275, MLOC_76302, MLOC_76312, MLOC_7632, MLOC_76338, MLOC_76396, MLOC_76419, MLOC_76431, MLOC_76448, MLOC_76454, MLOC_76457, MLOC_76462, MLOC_76470, MLOC_76490, MLOC_76499, MLOC_76508, MLOC_76536, MLOC_76550, MLOC_76561, MLOC_76600, MLOC_7661, MLOC_76652,
MLOC_76661, MLOC_76672, MLOC_76696, MLOC_76729, MLOC_76734, MLOC_76752, MLOC_76765, MLOC_76778, MLOC_76794, MLOC_76797, MLOC_76883, MLOC_76896, MLOC_769, MLOC_7690, MLOC_7692, MLOC_76930, MLOC_7694, MLOC_76996, MLOC_77001, MLOC_77003, MLOC_77004, MLOC_77015, MLOC_77032, MLOC_77036, MLOC_77037,
MLOC_77080, MLOC_77089, MLOC_77090, MLOC_77140, MLOC_77216, MLOC_77313, MLOC_7733, MLOC_7736, MLOC_77384, MLOC_77402, MLOC_7742, MLOC_77428, MLOC_77438, MLOC_7745, MLOC_77464, MLOC_77475, MLOC_77480, MLOC_77499, MLOC_77547, MLOC_77553, MLOC_77652, MLOC_77667, MLOC_77694, MLOC_77700, MLOC_77701,
MLOC_77705, MLOC_7773, MLOC_77746, MLOC_77796, MLOC_77800, MLOC_77814, MLOC_7785, MLOC_77879, MLOC_77915, MLOC_77923, MLOC_77955, MLOC_77958, MLOC_7800, MLOC_78015, MLOC_78051, MLOC_78052, MLOC_78154, MLOC_78190, MLOC_78209, MLOC_78222, MLOC_78275, MLOC_78293, MLOC_78375, MLOC_78390, MLOC_78394,
MLOC_7840, MLOC_78406, MLOC_78418, MLOC_78490, MLOC_78504, MLOC_78515, MLOC_78556, MLOC_78591, MLOC_78617, MLOC_78676, MLOC_78750, MLOC_78769, MLOC_78804, MLOC_78807, MLOC_7882, MLOC_7883, MLOC_78935, MLOC_79009, MLOC_79081, MLOC_79089, MLOC_79165, MLOC_79171, MLOC_79236, MLOC_79239, MLOC_7930,
MLOC_79306, MLOC_7931, MLOC_79338, MLOC_79354, MLOC_7936, MLOC_79378, MLOC_79396, MLOC_79411, MLOC_7943, MLOC_79443, MLOC_79473, MLOC_79518, MLOC_79574, MLOC_79576, MLOC_79585, MLOC_79642, MLOC_79649, MLOC_79666, MLOC_79692, MLOC_79741, MLOC_79758, MLOC_79792, MLOC_79866, MLOC_79921, MLOC_80032,
MLOC_80065, MLOC_8012, MLOC_80143, MLOC_80146, MLOC_80153, MLOC_80159, MLOC_80177, MLOC_80395, MLOC_80402, MLOC_80427, MLOC_80432, MLOC_80455, MLOC_80500, MLOC_80559, MLOC_8056, MLOC_80571, MLOC_80578, MLOC_80599, MLOC_80634, MLOC_80679, MLOC_80690, MLOC_80698, MLOC_80759, MLOC_80782, MLOC_80801,
MLOC_8081, MLOC_80821, MLOC_80832, MLOC_80835, MLOC_80857, MLOC_80871, MLOC_80891, MLOC_8093, MLOC_80955, MLOC_80984, MLOC_80997, MLOC_81021, MLOC_81027, MLOC_81057, MLOC_81111, MLOC_81125, MLOC_8113, MLOC_81154, MLOC_81194, MLOC_81367, MLOC_81371, MLOC_81372, MLOC_81380, MLOC_81382, MLOC_81444,
MLOC_81464, MLOC_815, MLOC_81525, MLOC_81543, MLOC_81554, MLOC_81592, MLOC_81614, MLOC_81644, MLOC_81645, MLOC_81723, MLOC_81728, MLOC_8174, MLOC_81748, MLOC_81801, MLOC_81866, MLOC_81889, MLOC_81914, MLOC_81956, MLOC_81960, MLOC_81961, MLOC_81977, MLOC_81990, MLOC_81993, MLOC_82002, MLOC_82037,
MLOC_8239, MLOC_8260, MLOC_8285, MLOC_8340, MLOC_8353, MLOC_8368, MLOC_8405, MLOC_8436, MLOC_8469, MLOC_8485, MLOC_8487, MLOC_8595, MLOC_8598, MLOC_8706, MLOC_8798, MLOC_885, MLOC_887, MLOC_8892, MLOC_8899, MLOC_8976, MLOC_9000, MLOC_9078, MLOC_9085, MLOC_91, MLOC_9122,
MLOC_9183, MLOC_9184, MLOC_9200, MLOC_9213, MLOC_9477, MLOC_9518, MLOC_9701, MLOC_9768, MLOC_9787, MLOC_9850, MLOC_9864, MLOC_9890, MLOC_9892, MLOC_9905, MLOC_993, MLOC_9934, MLOC_9945, MLOC_9949, MLOC_9950, MLOC_9998

Regulon: MLOC_58641 targets
